Organism: Mus musculus (translated from human by orthology)
Evidence: text mining, prediction, high-throughput screens or automatic expansion of pathway diagrams; not curated as such by hand

Text-mined or predicted regulation:
Transcription factors without a cited paper, each regulates transcription of [this gene product]: Ctcf, Egr1, Esr1, Ets1, Foxp1, Gata3, Hnf4a, Tfap2c [PAZAR, DoRothEA confidence D]; Tead2 [JASPAR, ReMap, DoRothEA confidence C]

Target: Lamb2
Identifier: Q61292
Protein name: Laminin subunit beta-2